Glycerol degradation via glycerol kinase pathway in [Clostridium] scindens ATCC 35704

Class: Polyol metabolism. Proteins placed by automatic annotation (unreviewed entries).

Sub-pathway: sn-glycerol 3-phosphate from glycerol
Step 1 of 1: glycerol kinase (EC 2.7.1.30). Genes: glpK_1 (HDCHBGLK_00370, A0A494WLQ1)
  glycerol + ATP = sn-glycerol 3-phosphate + ADP + H(+) [RHEA:21644]
